A KEGG organism pathway
Organism: Streptomyces niveus (Prokaryotes > Bacteria > Actinomycetota > Streptomyces)
Genes are placed on KEGG's reference pathway by orthology. The organism may not use every step.

## Reactions
  Palmitoyl-CoA => Hexadecanoic acid. Palmitoyl-CoA + H2O <=> CoA + Hexadecanoic acid (R01274, EC 3.1.2.20). Catalysed by acyl-CoA thioesterase II: BBN63_22865, BBN63_30715.
  Octadecanoyl-[acyl-carrier protein] => Oleoyl-[acyl-carrier protein]. Octadecanoyl-[acyl-carrier protein] + 2 Reduced ferredoxin + Oxygen + 2 H+ <=> Oleoyl-[acyl-carrier protein] + 2 Oxidized ferredoxin + 2 H2O (R03370, EC 1.14.19.2). Catalysed by acyl-[acyl-carrier protein] desaturase: BBN63_04655.
  Stearoyl-CoA => Oleoyl-CoA. Stearoyl-CoA + 2 Ferrocytochrome b5 + Oxygen + 2 H+ <=> Oleoyl-CoA + 2 Ferricytochrome b5 + 2 H2O (R02222, EC 1.14.19.1). Catalysed by stearoyl-CoA desaturase (Delta-9 desaturase): BBN63_20940.
  Palmitoyl-CoA => Palmitoleoyl-CoA. Palmitoyl-CoA + 2 Ferrocytochrome b5 + Oxygen + 2 H+ <=> Palmitoleoyl-CoA + 2 Ferricytochrome b5 + 2 H2O (R12173, EC 1.14.19.1). Catalysed by stearoyl-CoA desaturase (Delta-9 desaturase): BBN63_20940.

Name of this pathway: Biosynthesis of unsaturated fatty acids - Streptomyces niveus
KEGG pathway snw01040
Class: Metabolism > Lipid metabolism
